# Staphylococcus aureus USA300-SUR11

Carbohydrate-active enzymes of this genome, by CAZy family (locus or protein name [GenBank protein]).
Taxonomy ID: 1280
Lineage: cellular organisms; Bacteria; Bacillati; Bacillota; Bacilli; Caryophanales; Staphylococcaceae; Staphylococcus
Glycoside Hydrolases (GH) in 16 proteins; GlycosylTransferases (GT) in 21 proteins; Polysaccharide Lyases (PL) in 1 proteins; Carbohydrate Esterases (CE) in 2 proteins; Carbohydrate-Binding Modules (CBM) in 6 proteins

GH1
  AYM24_01380 [AQR12271.1]
  AYM24_12215 [AQR14305.1]
GH13
  AYM24_02395 [AQR12464.1]
  AYM24_08415 [AQR13618.1]
GH32
  AYM24_11330 [AQR14147.1]
GH73
  AYM24_14720 [AQR14790.1]
  AYM24_05585 [AQR13068.1]
  AYM24_03310 [AQR12625.1]
  AYM24_04855 [AQR12926.1]
  AYM24_12835 [AQR14425.1]
  AYM24_09790 [AQR13886.1]
GH170
  AYM24_01005 [AQR12199.1]
GHnc
  AYM24_11665 [AQR14206.1]
  AYM24_08070 [AQR13553.1]
  AYM24_10960 [AQR14074.1]
  AYM24_14290 [AQR14707.1]
GT2
  AYM24_03810 [AQR12724.1]
  AYM24_14260 [AQR14701.1]
  AYM24_03470 [AQR12657.1]
  AYM24_14830 [AQR14812.1]
GT4
  AYM24_07810 [AQR13502.1]
  AYM24_02965 [AQR12558.1]
  AYM24_14740 [AQR14794.1]
  AYM24_05495 [AQR13050.1]
  AYM24_00685 [AQR12139.1]
  AYM24_02970 [AQR12559.1]
  AYM24_00855 [AQR12170.1]
  AYM24_00840 [AQR12167.1]
GT8
  AYM24_14735 [AQR14793.1]
GT26
  AYM24_03450 [AQR12653.1]
GT28
  AYM24_07590 [AQR13460.1]
  AYM24_05385 [AQR13031.1]
GT51
  AYM24_09545 [AQR13838.1]
  AYM24_07770 [AQR13494.1]
  AYM24_10520 [AQR13987.1]
GT119
  AYM24_05900 [AQR13131.1]
  AYM24_11600 [AQR14193.1]
PL8
  AYM24_12290 [AQR14318.1]
CE4
  AYM24_14840 [AQR14814.1]
CE9
  AYM24_03795 [AQR12721.1]
CBM50
  AYM24_04095 [AQR12778.1]
  AYM24_07940 [AQR13527.1]
  AYM24_06620 [AQR13271.1]
  AYM24_00580 [AQR12118.1]
CBM50+CBM50
  AYM24_03600 [AQR12683.1]
CBM50+CBM50+CBM50
  AYM24_02340 [AQR12454.1]